10093 (GEMsforTrophicLevels): Transport reactions (part 5 of 19)
Organism: Mus pahari
3956 reactions and 596 genes.

711. HMR_5975
   citrulline [extracellular] + methionine [cytosol] -> citrulline [cytosol] + methionine [extracellular]
   Genes: Slc7a9 and Slc3a1 and Slc7a6
   Evidence: PMID 14770309, 14770310

712. HMR_5851
   citrulline [cytosol] + methionine [extracellular] + Na+ [extracellular] -> citrulline [extracellular] + methionine [cytosol] + Na+ [cytosol]
   Genes: Slc7a6
   Evidence: PMID 14770309, 14770310

713. HMR_5976
   citrulline [extracellular] + tryptophan [cytosol] -> citrulline [cytosol] + tryptophan [extracellular]
   Genes: Slc7a9 and Slc3a1 and Slc7a6
   Evidence: PMID 14770309, 14770310

714. HMR_5856
   citrulline [cytosol] + Na+ [extracellular] + tryptophan [extracellular] -> citrulline [extracellular] + Na+ [cytosol] + tryptophan [cytosol]
   Genes: Slc7a6
   Evidence: PMID 14770309, 14770310

715. HMR_5977
   citrulline [extracellular] + phenylalanine [cytosol] -> citrulline [cytosol] + phenylalanine [extracellular]
   Genes: Slc7a9 and Slc3a1 and Slc7a6
   Evidence: PMID 14770309, 14770310

716. HMR_5861
   citrulline [cytosol] + Na+ [extracellular] + phenylalanine [extracellular] -> citrulline [extracellular] + Na+ [cytosol] + phenylalanine [cytosol]
   Genes: Slc7a6
   Evidence: PMID 14770309, 14770310

717. HMR_5978
   citrulline [extracellular] + tyrosine [cytosol] -> citrulline [cytosol] + tyrosine [extracellular]
   Genes: Slc7a9 and Slc3a1 and Slc7a6
   Evidence: PMID 14770309, 14770310

718. HMR_5866
   citrulline [cytosol] + Na+ [extracellular] + tyrosine [extracellular] -> citrulline [extracellular] + Na+ [cytosol] + tyrosine [cytosol]
   Genes: Slc7a6
   Evidence: PMID 14770309, 14770310

719. HMR_5979
   citrulline [extracellular] + cysteine [cytosol] -> citrulline [cytosol] + cysteine [extracellular]
   Genes: Slc7a9 and Slc3a1 and Slc7a6
   Evidence: PMID 14770309, 14770310

720. HMR_5871
   citrulline [cytosol] + cysteine [extracellular] + Na+ [extracellular] -> citrulline [extracellular] + cysteine [cytosol] + Na+ [cytosol]
   Genes: Slc7a6
   Evidence: PMID 14770309, 14770310

721. HMR_5980
   citrulline [extracellular] + leucine [cytosol] -> citrulline [cytosol] + leucine [extracellular]
   Genes: Slc7a9 and Slc3a1 and Slc7a6
   Evidence: PMID 14770309, 14770310

722. HMR_5876
   citrulline [cytosol] + leucine [extracellular] + Na+ [extracellular] -> citrulline [extracellular] + leucine [cytosol] + Na+ [cytosol]
   Genes: Slc7a6
   Evidence: PMID 14770309, 14770310

723. HMR_5981
   citrulline [extracellular] + proline [cytosol] -> citrulline [cytosol] + proline [extracellular]
   Genes: Slc7a9 and Slc3a1 and Slc7a6
   Evidence: PMID 14770309, 14770310

724. HMR_5881
   citrulline [cytosol] + Na+ [extracellular] + proline [extracellular] -> citrulline [extracellular] + Na+ [cytosol] + proline [cytosol]
   Genes: Slc7a6
   Evidence: PMID 14770309, 14770310

725. HMR_5983
   citrulline [extracellular] + valine [cytosol] -> citrulline [cytosol] + valine [extracellular]
   Genes: Slc7a9 and Slc3a1 and Slc7a6
   Evidence: PMID 14770309, 14770310

726. HMR_5891
   citrulline [cytosol] + Na+ [extracellular] + valine [extracellular] -> citrulline [extracellular] + Na+ [cytosol] + valine [cytosol]
   Genes: Slc7a6
   Evidence: PMID 14770309, 14770310

727. HMR_5984
   citrulline [extracellular] + threonine [cytosol] -> citrulline [cytosol] + threonine [extracellular]
   Genes: Slc7a9 and Slc3a1 and Slc7a6
   Evidence: PMID 14770309, 14770310

728. HMR_5896
   citrulline [cytosol] + Na+ [extracellular] + threonine [extracellular] -> citrulline [extracellular] + Na+ [cytosol] + threonine [cytosol]
   Genes: Slc7a6
   Evidence: PMID 14770309, 14770310

729. HMR_5985
   citrulline [extracellular] + homoserine [cytosol] -> citrulline [cytosol] + homoserine [extracellular]
   Genes: Slc7a9 and Slc3a1 and Slc7a6
   Evidence: PMID 14770309, 14770310

730. HMR_5901
   citrulline [cytosol] + homoserine [extracellular] + Na+ [extracellular] -> citrulline [extracellular] + homoserine [cytosol] + Na+ [cytosol]
   Genes: Slc7a6
   Evidence: PMID 14770309, 14770310

731. HMR_5986
   citrulline [extracellular] + isoleucine [cytosol] -> citrulline [cytosol] + isoleucine [extracellular]
   Genes: Slc7a9 and Slc3a1 and Slc7a6
   Evidence: PMID 14770309, 14770310

732. HMR_5906
   citrulline [cytosol] + isoleucine [extracellular] + Na+ [extracellular] -> citrulline [extracellular] + isoleucine [cytosol] + Na+ [cytosol]
   Genes: Slc7a6
   Evidence: PMID 14770309, 14770310

733. Amino Acid-Polyamine-Organocation (Apc) Tcdb:2.A.3.8.15 (r0946)
   citrulline [cytosol] + ornithine [extracellular] <-> citrulline [extracellular] + ornithine [cytosol]
   Genes: Slc7a9
   Evidence: PMID 14770309, 14770310

734. HMR_5579
   lysine [cytosol] + ornithine [extracellular] <-> lysine [extracellular] + ornithine [cytosol]
   Genes: Slc7a6 or Slc7a5
   Evidence: PMID 14770309, 14770310

735. HMR_5071
   lysine [extracellular] -> lysine [cytosol]
   Genes: Slc38a4 or Slc7a2 or Slc7a1 or Slc7a3
   Evidence: PMID 17466261, 7718542, 10049700, 10072483, 10391915, 10574970, 11004451, 11311135, 11389679, 11557028, 11564694, 11742812, 11827462, 12117417, 12824232, 14574404, 14770310, 7690540, 9751058, 9759917, 12883891, 16288981, 1904693, 4424190, 6432599, 9868191, 15465786, 16082501

736. HMR_5580
   histidine [cytosol] + lysine [extracellular] <-> histidine [extracellular] + lysine [cytosol]
   Genes: Slc7a6 or Slc7a5
   Evidence: PMID 14770309, 14770310

737. HMR_5070
   histidine [cytosol] <-> histidine [extracellular]
   Genes: (Slc3a2 and Slc7a8) or LOC110331680 or Slc43a2 or Slc7a2 or Slc7a5 or Slc7a1 or Slc43a1 or Slc7a7 or Slc7a3
   Evidence: PMID 14770310, 11004451, 15465786, 16082501, 17466261, 7718542, 10049700, 10072483, 10391915, 10574970, 11311135, 11389679, 11557028, 11564694, 11742812, 11827462, 12117417, 12824232, 14574404, 7690540, 9751058, 9759917, 12883891, 16288981, 1904693, 4424190, 6432599, 9868191

738. HMR_5333
   histidine [extracellular] + Na+ [extracellular] -> histidine [cytosol] + Na+ [cytosol]
   Genes: Slc38a2 or Slc38a4
   Evidence: PMID 10823827, 12845534

739. HMR_5585
   histidine [cytosol] + ornithine [extracellular] <-> histidine [extracellular] + ornithine [cytosol]
   Genes: Slc7a6 or Slc7a5
   Evidence: PMID 14770309, 14770310

740. HMR_5335
   H+ [cytosol] + histidine [extracellular] + 2 Na+ [extracellular] -> H+ [extracellular] + histidine [cytosol] + 2 Na+ [cytosol]
   Genes: Slc38a3

741. HMR_5830
   glycine [extracellular] + histidine [cytosol] + Na+ [extracellular] -> glycine [cytosol] + histidine [extracellular] + Na+ [cytosol]
   Genes: Slc7a6
   Evidence: PMID 14770309, 14770310

742. HMR_5460
   glycine [cytosol] + serine [extracellular] <-> glycine [extracellular] + serine [cytosol]
   Genes: Slc7a10 or Slc3a2 or Slc7a5
   Evidence: PMID 14770309, 14770310

743. HMR_5320
   glycine [extracellular] + Na+ [extracellular] -> glycine [cytosol] + Na+ [cytosol]
   Genes: Slc6a19 or Slc38a1 or Slc38a2 or Slc38a4
   Evidence: PMID 12845534, 10823827, 11452978, 15632147

744. HMR_5461
   glycine [cytosol] + methionine [extracellular] <-> glycine [extracellular] + methionine [cytosol]
   Genes: Slc7a5
   Evidence: PMID 14770309, 14770310

745. HMR_5462
   glycine [cytosol] + tryptophan [extracellular] <-> glycine [extracellular] + tryptophan [cytosol]
   Genes: Slc7a5
   Evidence: PMID 14770309, 14770310

746. HMR_5463
   glycine [cytosol] + phenylalanine [extracellular] <-> glycine [extracellular] + phenylalanine [cytosol]
   Genes: Slc7a5
   Evidence: PMID 14770309, 14770310

747. HMR_5464
   glycine [cytosol] + tyrosine [extracellular] <-> glycine [extracellular] + tyrosine [cytosol]
   Genes: Slc7a5
   Evidence: PMID 14770309, 14770310

748. HMR_5467
   glycine [cytosol] + proline [extracellular] <-> glycine [extracellular] + proline [cytosol]
   Genes: Slc7a5
   Evidence: PMID 14770309, 14770310

749. HMR_5469
   glycine [cytosol] + valine [extracellular] <-> glycine [extracellular] + valine [cytosol]
   Genes: Slc7a5
   Evidence: PMID 14770309, 14770310

750. HMR_5470
   glycine [cytosol] + threonine [extracellular] <-> glycine [extracellular] + threonine [cytosol]
   Genes: Slc7a10 or Slc3a2 or Slc7a5
   Evidence: PMID 14770309, 14770310

751. HMR_5471
   glycine [cytosol] + homoserine [extracellular] <-> glycine [extracellular] + homoserine [cytosol]
   Genes: Slc7a5
   Evidence: PMID 14770309, 14770310

752. HMR_5472
   glycine [cytosol] + isoleucine [extracellular] <-> glycine [extracellular] + isoleucine [cytosol]
   Genes: Slc7a5
   Evidence: PMID 14770309, 14770310

753. HMR_5588
   glutamine [cytosol] + glycine [extracellular] + Na+ [extracellular] -> glutamine [extracellular] + glycine [cytosol] + Na+ [cytosol]
   Genes: Slc7a6 or Slc7a5
   Evidence: PMID 14770309, 14770310

754. HMR_5493
   glutamine [cytosol] + leucine [extracellular] <-> glutamine [extracellular] + leucine [cytosol]
   Genes: Slc7a5
   Evidence: PMID 14770309, 14770310

755. HMR_5494
   glutamine [cytosol] + proline [extracellular] <-> glutamine [extracellular] + proline [cytosol]
   Genes: Slc7a5
   Evidence: PMID 14770309, 14770310

756. HMR_5496
   glutamine [cytosol] + valine [extracellular] <-> glutamine [extracellular] + valine [cytosol]
   Genes: Slc7a5
   Evidence: PMID 14770309, 14770310

757. HMR_5497
   glutamine [cytosol] + threonine [extracellular] <-> glutamine [extracellular] + threonine [cytosol]
   Genes: Slc7a10 or Slc3a2 or Slc7a5
   Evidence: PMID 14770309, 14770310

758. HMR_5498
   glutamine [cytosol] + homoserine [extracellular] <-> glutamine [extracellular] + homoserine [cytosol]
   Genes: Slc7a5
   Evidence: PMID 14770309, 14770310

759. HMR_5499
   glutamine [cytosol] + isoleucine [extracellular] <-> glutamine [extracellular] + isoleucine [cytosol]
   Genes: Slc7a5
   Evidence: PMID 14770309, 14770310

760. HMR_5617
   glutamine [extracellular] + glycine [cytosol] + Na+ [extracellular] -> glutamine [cytosol] + glycine [extracellular] + Na+ [cytosol]
   Genes: Slc7a6 or Slc7a5
   Evidence: PMID 14770309, 14770310

761. HMR_5634
   glutamine [cytosol] + Na+ [extracellular] + serine [extracellular] -> glutamine [extracellular] + Na+ [cytosol] + serine [cytosol]
   Genes: Slc1a5 or Slc7a6
   Evidence: PMID 14770309, 14770310

762. HMR_5619
   glutamine [extracellular] + Na+ [extracellular] + serine [cytosol] -> glutamine [cytosol] + Na+ [cytosol] + serine [extracellular]
   Genes: Slc1a5 or Slc7a6
   Evidence: PMID 14770309, 14770310

763. HMR_5649
   glutamine [cytosol] + methionine [extracellular] + Na+ [extracellular] -> glutamine [extracellular] + methionine [cytosol] + Na+ [cytosol]
   Genes: Slc7a6 or Slc7a5
   Evidence: PMID 14770309, 14770310

764. HMR_5620
   glutamine [extracellular] + methionine [cytosol] + Na+ [extracellular] -> glutamine [cytosol] + methionine [extracellular] + Na+ [cytosol]
   Genes: Slc7a6 or Slc7a5
   Evidence: PMID 14770309, 14770310

765. HMR_5664
   glutamine [cytosol] + Na+ [extracellular] + tryptophan [extracellular] -> glutamine [extracellular] + Na+ [cytosol] + tryptophan [cytosol]
   Genes: Slc7a6 or Slc7a5
   Evidence: PMID 14770309, 14770310

766. HMR_5621
   glutamine [extracellular] + Na+ [extracellular] + tryptophan [cytosol] -> glutamine [cytosol] + Na+ [cytosol] + tryptophan [extracellular]
   Genes: Slc7a6 or Slc7a5
   Evidence: PMID 14770309, 14770310

767. HMR_5679
   glutamine [cytosol] + Na+ [extracellular] + phenylalanine [extracellular] -> glutamine [extracellular] + Na+ [cytosol] + phenylalanine [cytosol]
   Genes: Slc7a6
   Evidence: PMID 14770309, 14770310

768. HMR_5622
   glutamine [extracellular] + Na+ [extracellular] + phenylalanine [cytosol] -> glutamine [cytosol] + Na+ [cytosol] + phenylalanine [extracellular]
   Genes: Slc7a6 or Slc7a5
   Evidence: PMID 14770309, 14770310

769. HMR_5694
   glutamine [cytosol] + Na+ [extracellular] + tyrosine [extracellular] -> glutamine [extracellular] + Na+ [cytosol] + tyrosine [cytosol]
   Genes: Slc7a6
   Evidence: PMID 14770309, 14770310

770. HMR_5623
   glutamine [extracellular] + Na+ [extracellular] + tyrosine [cytosol] -> glutamine [cytosol] + Na+ [cytosol] + tyrosine [extracellular]
   Genes: Slc7a6 or Slc7a5
   Evidence: PMID 14770309, 14770310

771. HMR_5709
   cysteine [extracellular] + glutamine [cytosol] + Na+ [extracellular] -> cysteine [cytosol] + glutamine [extracellular] + Na+ [cytosol]
   Genes: Slc1a4 or Slc1a5 or Slc7a6
   Evidence: PMID 14770309, 14770310

772. HMR_5553
   cysteine [cytosol] + valine [extracellular] <-> cysteine [extracellular] + valine [cytosol]
   Genes: Slc7a5
   Evidence: PMID 14770309, 14770310

773. HMR_5554
   cysteine [cytosol] + threonine [extracellular] <-> cysteine [extracellular] + threonine [cytosol]
   Genes: Slc7a5
   Evidence: PMID 14770309, 14770310

774. HMR_5555
   cysteine [cytosol] + homoserine [extracellular] <-> cysteine [extracellular] + homoserine [cytosol]
   Genes: Slc7a5
   Evidence: PMID 14770309, 14770310

775. HMR_5556
   cysteine [cytosol] + isoleucine [extracellular] <-> cysteine [extracellular] + isoleucine [cytosol]
   Genes: Slc7a5
   Evidence: PMID 14770309, 14770310

776. HMR_5707
   cysteine [extracellular] + glycine [cytosol] + Na+ [extracellular] -> cysteine [cytosol] + glycine [extracellular] + Na+ [cytosol]
   Genes: Slc7a6
   Evidence: PMID 14770309, 14770310

777. HMR_5594
   cysteine [cytosol] + glycine [extracellular] + Na+ [extracellular] -> cysteine [extracellular] + glycine [cytosol] + Na+ [cytosol]
   Genes: Slc7a6 or Slc7a5
   Evidence: PMID 14770309, 14770310

778. HMR_5710
   cysteine [extracellular] + Na+ [extracellular] + serine [cytosol] -> cysteine [cytosol] + Na+ [cytosol] + serine [extracellular]
   Genes: Slc1a4 or Slc1a5 or Slc7a6
   Evidence: PMID 14770309, 14770310

779. HMR_5624
   cysteine [cytosol] + glutamine [extracellular] + Na+ [extracellular] -> cysteine [extracellular] + glutamine [cytosol] + Na+ [cytosol]
   Genes: Slc1a5 or Slc7a6
   Evidence: PMID 14770309, 14770310

780. HMR_5711
   cysteine [extracellular] + methionine [cytosol] + Na+ [extracellular] -> cysteine [cytosol] + methionine [extracellular] + Na+ [cytosol]
   Genes: Slc7a6
   Evidence: PMID 14770309, 14770310

781. HMR_5639
   cysteine [cytosol] + Na+ [extracellular] + serine [extracellular] -> cysteine [extracellular] + Na+ [cytosol] + serine [cytosol]
   Genes: Slc1a4 or Slc1a5 or Slc7a6
   Evidence: PMID 14770309, 14770310

782. HMR_5712
   cysteine [extracellular] + Na+ [extracellular] + tryptophan [cytosol] -> cysteine [cytosol] + Na+ [cytosol] + tryptophan [extracellular]
   Genes: Slc7a6
   Evidence: PMID 14770309, 14770310

783. HMR_5654
   cysteine [cytosol] + methionine [extracellular] + Na+ [extracellular] -> cysteine [extracellular] + methionine [cytosol] + Na+ [cytosol]
   Genes: Slc7a6 or Slc7a5
   Evidence: PMID 14770309, 14770310

784. HMR_5713
   cysteine [extracellular] + Na+ [extracellular] + phenylalanine [cytosol] -> cysteine [cytosol] + Na+ [cytosol] + phenylalanine [extracellular]
   Genes: Slc7a6
   Evidence: PMID 14770309, 14770310

785. HMR_5669
   cysteine [cytosol] + Na+ [extracellular] + tryptophan [extracellular] -> cysteine [extracellular] + Na+ [cytosol] + tryptophan [cytosol]
   Genes: Slc7a6 or Slc7a5
   Evidence: PMID 14770309, 14770310

786. HMR_5714
   cysteine [extracellular] + Na+ [extracellular] + tyrosine [cytosol] -> cysteine [cytosol] + Na+ [cytosol] + tyrosine [extracellular]
   Genes: Slc7a6
   Evidence: PMID 14770309, 14770310

787. HMR_5684
   cysteine [cytosol] + Na+ [extracellular] + phenylalanine [extracellular] -> cysteine [extracellular] + Na+ [cytosol] + phenylalanine [cytosol]
   Genes: Slc7a6
   Evidence: PMID 14770309, 14770310

788. HMR_5715
   cysteine [extracellular] + leucine [cytosol] + Na+ [extracellular] -> cysteine [cytosol] + leucine [extracellular] + Na+ [cytosol]
   Genes: Slc7a6
   Evidence: PMID 14770309, 14770310

789. HMR_5699
   cysteine [cytosol] + Na+ [extracellular] + tyrosine [extracellular] -> cysteine [extracellular] + Na+ [cytosol] + tyrosine [cytosol]
   Genes: Slc7a6
   Evidence: PMID 14770309, 14770310

790. HMR_5716
   cysteine [extracellular] + Na+ [extracellular] + proline [cytosol] -> cysteine [cytosol] + Na+ [cytosol] + proline [extracellular]
   Genes: Slc7a6
   Evidence: PMID 14770309, 14770310

791. HMR_5730
   cysteine [cytosol] + leucine [extracellular] + Na+ [extracellular] -> cysteine [extracellular] + leucine [cytosol] + Na+ [cytosol]
   Genes: Slc7a6
   Evidence: PMID 14770309, 14770310

792. HMR_5718
   cysteine [extracellular] + Na+ [extracellular] + valine [cytosol] -> cysteine [cytosol] + Na+ [cytosol] + valine [extracellular]
   Genes: Slc7a6
   Evidence: PMID 14770309, 14770310

793. HMR_5745
   cysteine [cytosol] + Na+ [extracellular] + proline [extracellular] -> cysteine [extracellular] + Na+ [cytosol] + proline [cytosol]
   Genes: Slc7a6
   Evidence: PMID 14770309, 14770310

794. HMR_5719
   cysteine [extracellular] + Na+ [extracellular] + threonine [cytosol] -> cysteine [cytosol] + Na+ [cytosol] + threonine [extracellular]
   Genes: Slc1a4 or Slc1a5 or Slc7a6 or Slc7a11
   Evidence: PMID 14770309, 14770310

795. HMR_5775
   cysteine [cytosol] + Na+ [extracellular] + valine [extracellular] -> cysteine [extracellular] + Na+ [cytosol] + valine [cytosol]
   Genes: Slc7a6
   Evidence: PMID 14770309, 14770310

796. HMR_5720
   cysteine [extracellular] + homoserine [cytosol] + Na+ [extracellular] -> cysteine [cytosol] + homoserine [extracellular] + Na+ [cytosol]
   Genes: Slc7a6
   Evidence: PMID 14770309, 14770310

797. HMR_5790
   cysteine [cytosol] + Na+ [extracellular] + threonine [extracellular] -> cysteine [extracellular] + Na+ [cytosol] + threonine [cytosol]
   Genes: Slc1a4 or Slc1a5 or Slc7a6
   Evidence: PMID 14770309, 14770310

798. HMR_5721
   cysteine [extracellular] + isoleucine [cytosol] + Na+ [extracellular] -> cysteine [cytosol] + isoleucine [extracellular] + Na+ [cytosol]
   Genes: Slc7a6
   Evidence: PMID 14770309, 14770310

799. HMR_5805
   cysteine [cytosol] + homoserine [extracellular] + Na+ [extracellular] -> cysteine [extracellular] + homoserine [cytosol] + Na+ [cytosol]
   Genes: Slc7a6
   Evidence: PMID 14770309, 14770310

800. HMR_5867
   cysteine [extracellular] + lysine [cytosol] + Na+ [extracellular] -> cysteine [cytosol] + lysine [extracellular] + Na+ [cytosol]
   Genes: Slc7a6
   Evidence: PMID 14770309, 14770310

801. HMR_5820
   cysteine [cytosol] + isoleucine [extracellular] + Na+ [extracellular] -> cysteine [extracellular] + isoleucine [cytosol] + Na+ [cytosol]
   Genes: Slc7a6
   Evidence: PMID 14770309, 14770310

802. HMR_5869
   cysteine [extracellular] + Na+ [extracellular] + ornithine [cytosol] -> cysteine [cytosol] + Na+ [cytosol] + ornithine [extracellular]
   Genes: Slc7a6
   Evidence: PMID 14770309, 14770310

803. HMR_5915
   cysteine [cytosol] + lysine [extracellular] -> cysteine [extracellular] + lysine [cytosol]
   Genes: Slc7a9 and Slc3a1 and Slc7a6
   Evidence: PMID 14770309, 14770310

804. HMR_5870
   cysteine [extracellular] + histidine [cytosol] + Na+ [extracellular] -> cysteine [cytosol] + histidine [extracellular] + Na+ [cytosol]
   Genes: Slc7a6
   Evidence: PMID 14770309, 14770310

805. HMR_5947
   cysteine [cytosol] + ornithine [extracellular] -> cysteine [extracellular] + ornithine [cytosol]
   Genes: Slc7a9 and Slc3a1 and Slc7a6
   Evidence: PMID 14770309, 14770310

806. HMR_6377
   cysteine [extracellular] + Na+ [extracellular] -> cysteine [cytosol] + Na+ [cytosol]
   Genes: Slc6a19 or Slc1a4 or Slc38a4 or Slc1a5 or Slc6a15
   Evidence: PMID 12845534, 10823827, 11452978, 15632147

807. HMR_5963
   cysteine [cytosol] + histidine [extracellular] -> cysteine [extracellular] + histidine [cytosol]
   Genes: Slc7a9 and Slc3a1 and Slc7a6
   Evidence: PMID 14770309, 14770310

808. HMR_9599
   chloride [extracellular] + cysteine [extracellular] + 2 Na+ [extracellular] -> chloride [cytosol] + cysteine [cytosol] + 2 Na+ [cytosol]
   Genes: Slc6a9

809. HMR_5121
   cysteine [cytosol] -> cysteine [mitochondria]
   Evidence: PMID 911815, 12930836, 16288981

810. Transport of L-Cysteine with Symport of Sodium And Antiport of Proton by Snat5 Transporter (CYSSNAT5tc)
   cysteine [extracellular] + H+ [cytosol] + Na+ [extracellular] <-> cysteine [cytosol] + H+ [extracellular] + Na+ [cytosol]
   Genes: Slc38a5
   Evidence: PMID 12845534, 18195088

811. Cysteine Transport by B0At3 (CYSB0AT3tc)
   chloride [extracellular] + cysteine [extracellular] + Na+ [extracellular] -> chloride [cytosol] + cysteine [cytosol] + Na+ [cytosol]
   Genes: Slc6a18 and Cltrn

812. HMR_5840
   glutamine [extracellular] + histidine [cytosol] + Na+ [extracellular] -> glutamine [cytosol] + histidine [extracellular] + Na+ [cytosol]
   Genes: Slc7a6
   Evidence: PMID 14770309, 14770310

813. HMR_5724
   glutamine [cytosol] + leucine [extracellular] + Na+ [extracellular] -> glutamine [extracellular] + leucine [cytosol] + Na+ [cytosol]
   Genes: Slc7a6
   Evidence: PMID 14770309, 14770310

814. HMR_5625
   glutamine [extracellular] + leucine [cytosol] + Na+ [extracellular] -> glutamine [cytosol] + leucine [extracellular] + Na+ [cytosol]
   Genes: Slc7a6 or Slc7a5
   Evidence: PMID 14770309, 14770310

815. HMR_5739
   glutamine [cytosol] + Na+ [extracellular] + proline [extracellular] -> glutamine [extracellular] + Na+ [cytosol] + proline [cytosol]
   Genes: Slc7a6
   Evidence: PMID 14770309, 14770310

816. HMR_5626
   glutamine [extracellular] + Na+ [extracellular] + proline [cytosol] -> glutamine [cytosol] + Na+ [cytosol] + proline [extracellular]
   Genes: Slc7a6 or Slc7a5
   Evidence: PMID 14770309, 14770310

817. HMR_5769
   glutamine [cytosol] + Na+ [extracellular] + valine [extracellular] -> glutamine [extracellular] + Na+ [cytosol] + valine [cytosol]
   Genes: Slc7a6
   Evidence: PMID 14770309, 14770310

818. HMR_5628
   glutamine [extracellular] + Na+ [extracellular] + valine [cytosol] -> glutamine [cytosol] + Na+ [cytosol] + valine [extracellular]
   Genes: Slc7a6 or Slc7a5
   Evidence: PMID 14770309, 14770310

819. HMR_5784
   glutamine [cytosol] + Na+ [extracellular] + threonine [extracellular] -> glutamine [extracellular] + Na+ [cytosol] + threonine [cytosol]
   Genes: Slc1a5 or Slc7a6
   Evidence: PMID 14770309, 14770310

820. HMR_5629
   glutamine [extracellular] + Na+ [extracellular] + threonine [cytosol] -> glutamine [cytosol] + Na+ [cytosol] + threonine [extracellular]
   Genes: Slc1a5 or Slc7a6
   Evidence: PMID 14770309, 14770310

821. HMR_5799
   glutamine [cytosol] + homoserine [extracellular] + Na+ [extracellular] -> glutamine [extracellular] + homoserine [cytosol] + Na+ [cytosol]
   Genes: Slc7a6
   Evidence: PMID 14770309, 14770310

822. HMR_5630
   glutamine [extracellular] + homoserine [cytosol] + Na+ [extracellular] -> glutamine [cytosol] + homoserine [extracellular] + Na+ [cytosol]
   Genes: Slc7a6 or Slc7a5
   Evidence: PMID 14770309, 14770310

823. HMR_5814
   glutamine [cytosol] + isoleucine [extracellular] + Na+ [extracellular] -> glutamine [extracellular] + isoleucine [cytosol] + Na+ [cytosol]
   Genes: Slc7a6
   Evidence: PMID 14770309, 14770310

824. HMR_5631
   glutamine [extracellular] + isoleucine [cytosol] + Na+ [extracellular] -> glutamine [cytosol] + isoleucine [extracellular] + Na+ [cytosol]
   Genes: Slc7a6 or Slc7a5
   Evidence: PMID 14770309, 14770310

825. HMR_5909
   glutamine [cytosol] + lysine [extracellular] -> glutamine [extracellular] + lysine [cytosol]
   Genes: Slc7a9 and Slc3a1 and Slc7a6
   Evidence: PMID 14770309, 14770310

826. HMR_5837
   glutamine [extracellular] + lysine [cytosol] + Na+ [extracellular] -> glutamine [cytosol] + lysine [extracellular] + Na+ [cytosol]
   Genes: Slc7a6
   Evidence: PMID 14770309, 14770310

827. HMR_5941
   glutamine [cytosol] + ornithine [extracellular] -> glutamine [extracellular] + ornithine [cytosol]
   Genes: Slc7a9 and Slc3a1 and Slc7a6
   Evidence: PMID 14770309, 14770310

828. HMR_5839
   glutamine [extracellular] + Na+ [extracellular] + ornithine [cytosol] -> glutamine [cytosol] + Na+ [cytosol] + ornithine [extracellular]
   Genes: Slc7a6
   Evidence: PMID 14770309, 14770310

829. HMR_5957
   glutamine [cytosol] + histidine [extracellular] -> glutamine [extracellular] + histidine [cytosol]
   Genes: Slc7a9 and Slc3a1 and Slc7a6
   Evidence: PMID 14770309, 14770310

830. HMR_6380
   glutamine [extracellular] + H+ [cytosol] + Na+ [extracellular] -> glutamine [cytosol] + H+ [extracellular] + Na+ [cytosol]
   Genes: Slc38a1 or Slc38a2 or Slc38a4 or Slc38a5
   Evidence: PMID 12845534

831. HMR_7643
   D-alanine [cytosol] + glutamine [extracellular] <-> D-alanine [extracellular] + glutamine [cytosol]
   Genes: Slc7a10 and Slc3a2

832. HMR_7644
   D-alanine [cytosol] + glycine [extracellular] <-> D-alanine [extracellular] + glycine [cytosol]
   Genes: Slc7a10 and Slc3a2

833. HMR_7645
   D-alanine [extracellular] + H+ [extracellular] -> D-alanine [cytosol] + H+ [cytosol]
   Genes: LOC110331680

834. HMR_7646
   D-alanine [cytosol] -> D-alanine [peroxisome]
   Genes: LOC110331680

835. HMR_8688
   D-alanine [cytosol] + H+ [cytosol] <-> D-alanine [lysosome] + H+ [lysosome]
   Genes: LOC110331680

836. HMR_9190
   D-alanine [extracellular] -> D-alanine [cytosol]
   Genes: Slc7a10 and Slc3a2

837. HMR_5632
   glycine [cytosol] + Na+ [extracellular] + serine [extracellular] -> glycine [extracellular] + Na+ [cytosol] + serine [cytosol]
   Genes: Slc7a6 or Slc7a5
   Evidence: PMID 14770309, 14770310

838. HMR_5589
   glycine [extracellular] + Na+ [extracellular] + serine [cytosol] -> glycine [cytosol] + Na+ [cytosol] + serine [extracellular]
   Genes: Slc7a6 or Slc7a5
   Evidence: PMID 14770309, 14770310

839. HMR_5647
   glycine [cytosol] + methionine [extracellular] + Na+ [extracellular] -> glycine [extracellular] + methionine [cytosol] + Na+ [cytosol]
   Genes: Slc7a6 or Slc7a5
   Evidence: PMID 14770309, 14770310

840. HMR_5590
   glycine [extracellular] + methionine [cytosol] + Na+ [extracellular] -> glycine [cytosol] + methionine [extracellular] + Na+ [cytosol]
   Genes: Slc7a6 or Slc7a5
   Evidence: PMID 14770309, 14770310

841. HMR_5662
   glycine [cytosol] + Na+ [extracellular] + tryptophan [extracellular] -> glycine [extracellular] + Na+ [cytosol] + tryptophan [cytosol]
   Genes: Slc7a6 or Slc7a5
   Evidence: PMID 14770309, 14770310

842. HMR_5591
   glycine [extracellular] + Na+ [extracellular] + tryptophan [cytosol] -> glycine [cytosol] + Na+ [cytosol] + tryptophan [extracellular]
   Genes: Slc7a6 or Slc7a5
   Evidence: PMID 14770309, 14770310

843. HMR_5677
   glycine [cytosol] + Na+ [extracellular] + phenylalanine [extracellular] -> glycine [extracellular] + Na+ [cytosol] + phenylalanine [cytosol]
   Genes: Slc7a6
   Evidence: PMID 14770309, 14770310

844. HMR_5592
   glycine [extracellular] + Na+ [extracellular] + phenylalanine [cytosol] -> glycine [cytosol] + Na+ [cytosol] + phenylalanine [extracellular]
   Genes: Slc7a6 or Slc7a5
   Evidence: PMID 14770309, 14770310

845. HMR_5692
   glycine [cytosol] + Na+ [extracellular] + tyrosine [extracellular] -> glycine [extracellular] + Na+ [cytosol] + tyrosine [cytosol]
   Genes: Slc7a6
   Evidence: PMID 14770309, 14770310

846. HMR_5593
   glycine [extracellular] + Na+ [extracellular] + tyrosine [cytosol] -> glycine [cytosol] + Na+ [cytosol] + tyrosine [extracellular]
   Genes: Slc7a6 or Slc7a5
   Evidence: PMID 14770309, 14770310

847. HMR_5722
   glycine [cytosol] + leucine [extracellular] + Na+ [extracellular] -> glycine [extracellular] + leucine [cytosol] + Na+ [cytosol]
   Genes: Slc7a6
   Evidence: PMID 14770309, 14770310

848. HMR_5595
   glycine [extracellular] + leucine [cytosol] + Na+ [extracellular] -> glycine [cytosol] + leucine [extracellular] + Na+ [cytosol]
   Genes: Slc7a6 or Slc7a5
   Evidence: PMID 14770309, 14770310

849. HMR_5737
   glycine [cytosol] + Na+ [extracellular] + proline [extracellular] -> glycine [extracellular] + Na+ [cytosol] + proline [cytosol]
   Genes: Slc7a6
   Evidence: PMID 14770309, 14770310

850. HMR_5596
   glycine [extracellular] + Na+ [extracellular] + proline [cytosol] -> glycine [cytosol] + Na+ [cytosol] + proline [extracellular]
   Genes: Slc7a6 or Slc7a5
   Evidence: PMID 14770309, 14770310

851. HMR_5767
   glycine [cytosol] + Na+ [extracellular] + valine [extracellular] -> glycine [extracellular] + Na+ [cytosol] + valine [cytosol]
   Genes: Slc7a6
   Evidence: PMID 14770309, 14770310

852. HMR_5598
   glycine [extracellular] + Na+ [extracellular] + valine [cytosol] -> glycine [cytosol] + Na+ [cytosol] + valine [extracellular]
   Genes: Slc7a6 or Slc7a5
   Evidence: PMID 14770309, 14770310

853. HMR_5782
   glycine [cytosol] + Na+ [extracellular] + threonine [extracellular] -> glycine [extracellular] + Na+ [cytosol] + threonine [cytosol]
   Genes: Slc7a6
   Evidence: PMID 14770309, 14770310

854. HMR_5599
   glycine [extracellular] + Na+ [extracellular] + threonine [cytosol] -> glycine [cytosol] + Na+ [cytosol] + threonine [extracellular]
   Genes: Slc7a6 or Slc7a5
   Evidence: PMID 14770309, 14770310

855. HMR_5797
   glycine [cytosol] + homoserine [extracellular] + Na+ [extracellular] -> glycine [extracellular] + homoserine [cytosol] + Na+ [cytosol]
   Genes: Slc7a6
   Evidence: PMID 14770309, 14770310

856. HMR_5600
   glycine [extracellular] + homoserine [cytosol] + Na+ [extracellular] -> glycine [cytosol] + homoserine [extracellular] + Na+ [cytosol]
   Genes: Slc7a6 or Slc7a5
   Evidence: PMID 14770309, 14770310

857. HMR_5812
   glycine [cytosol] + isoleucine [extracellular] + Na+ [extracellular] -> glycine [extracellular] + isoleucine [cytosol] + Na+ [cytosol]
   Genes: Slc7a6
   Evidence: PMID 14770309, 14770310

858. HMR_5601
   glycine [extracellular] + isoleucine [cytosol] + Na+ [extracellular] -> glycine [cytosol] + isoleucine [extracellular] + Na+ [cytosol]
   Genes: Slc7a6 or Slc7a5
   Evidence: PMID 14770309, 14770310

859. HMR_5907
   glycine [cytosol] + lysine [extracellular] -> glycine [extracellular] + lysine [cytosol]
   Genes: Slc7a9 and Slc3a1 and Slc7a6
   Evidence: PMID 14770309, 14770310

860. HMR_5827
   glycine [extracellular] + lysine [cytosol] + Na+ [extracellular] -> glycine [cytosol] + lysine [extracellular] + Na+ [cytosol]
   Genes: Slc7a6
   Evidence: PMID 14770309, 14770310

861. HMR_5939
   glycine [cytosol] + ornithine [extracellular] -> glycine [extracellular] + ornithine [cytosol]
   Genes: Slc7a9 and Slc3a1 and Slc7a6
   Evidence: PMID 14770309, 14770310

862. HMR_5829
   glycine [extracellular] + Na+ [extracellular] + ornithine [cytosol] -> glycine [cytosol] + Na+ [cytosol] + ornithine [extracellular]
   Genes: Slc7a6
   Evidence: PMID 14770309, 14770310

863. HMR_5955
   glycine [cytosol] + histidine [extracellular] -> glycine [extracellular] + histidine [cytosol]
   Genes: Slc7a9 and Slc3a1 and Slc7a6
   Evidence: PMID 14770309, 14770310

864. HMR_6371
   glycine [extracellular] + H+ [extracellular] -> glycine [cytosol] + H+ [cytosol]
   Genes: Slc36a4 or Slc36a3 or Slc36a2 or LOC110331680
   Evidence: PMID 12748860

865. HMR_7737
   ATP [cytosol] + 3 glycine [cytosol] + H2O [cytosol] -> ADP [cytosol] + 3 glycine [extracellular] + H+ [cytosol] + Pi [cytosol]
   Genes: Slc32a1

866. HMR_8734
   D-serine [cytosol] + glycine [extracellular] <-> D-serine [extracellular] + glycine [cytosol]
   Genes: Slc7a10 and Slc3a2

867. HMR_8733
   D-serine [cytosol] + glutamine [extracellular] <-> D-serine [extracellular] + glutamine [cytosol]
   Genes: Slc7a10 and Slc3a2

868. HMR 9191 (HMR_9191)
   D-serine [extracellular] -> D-serine [cytosol]
   Genes: Slc7a10 and Slc3a2

869. HMR_5101
   glutamine [cytosol] + H+ [inner mitochondria] -> glutamine [mitochondria] + H+ [mitochondria]
   Evidence: PMID 11004451, 2015813

870. HMR_5102
   glutamine [mitochondria] + H+ [inner mitochondria] -> glutamine [cytosol] + H+ [mitochondria]

871. L-Glutamine Transport via Electroneutral Transporter (GLNtm)
   glutamine [cytosol] -> glutamine [mitochondria]

872. HMR_5124
   glycine [cytosol] <-> glycine [mitochondria]
   Genes: Slc25a38
   Evidence: PMID 27476175

873. HMR_3848
   glycine [cytosol] <-> glycine [peroxisome]

874. Transport of Glycine   via Proton Symport, Reversible, Lysosomal (GLYt2rL), EC 2.7.1.31
   glycine [lysosome] + H+ [lysosome] <-> glycine [cytosol] + H+ [cytosol]
   Genes: LOC110331680
   Evidence: PMID 11390972, 11959859

875. Secretion of Glycine  via Secretory Vesicle (ATP Driven) (GLYVESSEC)
   ATP [cytosol] + glycine [cytosol] + H2O [cytosol] -> ADP [cytosol] + glycine [extracellular] + H+ [cytosol] + Pi [cytosol]
   Genes: Slc32a1
   Evidence: PMID 12750892, 15383652

876. HMR_9606
   glycine [extracellular] + H+ [cytosol] + Na+ [extracellular] -> glycine [cytosol] + H+ [extracellular] + Na+ [cytosol]
   Genes: Slc38a5

877. Hydrolysis of Glycylycine for Uptake (GLYGLYCNc)
   H2O + Glycyl-Glycine <-> 2 glycine  (cytosol)
   Genes: Cndp1 or Cndp2
   Evidence: PMID 6993048, 4919261, 20178671, 12473676

878. Hydrolysis of Glycylsarcosine for Uptake (GLYSARCNc)
   H2O + Glycylsarcosine <-> glycine + sarcosine  (cytosol)
   Genes: Tpp1
   Evidence: PMID 6746633, 4778946, 7171621, 3293467

879. Hydrolysis of Glycylproline (PROGLYPRO1c)
   H2O + L-Prolinylglycine <-> glycine + proline  (cytosol)
   Genes: Pepd
   Evidence: PMID 15552267

880. Hydrolysis of Leucylglycine (LEUGLYHYc), EC 3.4.11.1
   H2O + Leucyl-Glycine <-> glycine + leucine  (cytosol)

881. Hydrolysis of Glycylleucine (GLYLEUHYDROc), EC 3.4.11.2
   H2O + Glycylleucine <-> glycine + leucine  (cytosol)
   Genes: Cndp2 or Dpep1
   Evidence: PMID 4074331, 964683

882. Hydrolysis of Prolylglycine (GLYPROPRO1c), EC 3.4.13.18
   H2O + Glycylproline <-> glycine + proline  (cytosol)
   Genes: Pepd
   Evidence: PMID 14580160, 2317925, 18340504

883. HMR_5087
   proline [cytosol] -> proline [extracellular]
   Genes: LOC110331680 or Slc43a2 or Slc7a2 or Slc7a5 or Slc7a1 or Slc43a1 or Slc7a7 or Slc7a8 or Slc7a3
   Evidence: PMID 12930836, 16288981, 911815, 10049700, 10574970, 11389679, 11557028, 11564694, 12824232, 14574404

884. HMR_5322
   Na+ [extracellular] + proline [extracellular] -> Na+ [cytosol] + proline [cytosol]
   Genes: LOC110328001 or LOC110327371 or Slc6a7 or Slc38a1 or Slc38a2 or Slc38a4 or Slc6a15
   Evidence: PMID 12845534, 10823827, 11452978, 15632147

885. HMR_5506
   proline [cytosol] + serine [extracellular] <-> proline [extracellular] + serine [cytosol]
   Genes: Slc7a5
   Evidence: PMID 14770309, 14770310

886. HMR_5517
   methionine [cytosol] + proline [extracellular] <-> methionine [extracellular] + proline [cytosol]
   Genes: Slc7a5
   Evidence: PMID 14770309, 14770310

887. HMR_5324
   methionine [extracellular] + Na+ [extracellular] -> methionine [cytosol] + Na+ [cytosol]
   Genes: Slc6a19 or LOC110332015 or MGP_PahariEiJ_G0017484 or Slc38a1 or Slc38a2 or Slc38a4 or Slc6a15
   Evidence: PMID 12845534

888. HMR_5073
   methionine [cytosol] -> methionine [extracellular]
   Genes: (Slc3a2 and Slc7a8) or LOC110331680 or Slc43a2 or Slc7a2 or Slc7a5 or Slc7a1 or Slc43a1 or Slc7a7 or Slc7a3
   Evidence: PMID 12930836, 16288981, 911815, 10049700, 10574970, 11389679, 11557028, 11564694, 12824232, 14574404

889. HMR_5500
   methionine [cytosol] + serine [extracellular] <-> methionine [extracellular] + serine [cytosol]
   Genes: Slc7a5
   Evidence: PMID 14770309, 14770310

890. HMR_5512
   methionine [cytosol] + tryptophan [extracellular] <-> methionine [extracellular] + tryptophan [cytosol]
   Genes: Slc7a5
   Evidence: PMID 14770309, 14770310

891. HMR_5513
   methionine [cytosol] + phenylalanine [extracellular] <-> methionine [extracellular] + phenylalanine [cytosol]
   Genes: Slc7a5
   Evidence: PMID 14770309, 14770310

892. HMR_5514
   methionine [cytosol] + tyrosine [extracellular] <-> methionine [extracellular] + tyrosine [cytosol]
   Genes: Slc7a5
   Evidence: PMID 14770309, 14770310

893. HMR_5516
   leucine [cytosol] + methionine [extracellular] <-> leucine [extracellular] + methionine [cytosol]
   Genes: Slc3a2 and Slc7a5
   Evidence: PMID 14770309, 14770310

894. HMR_5505
   leucine [cytosol] + serine [extracellular] <-> leucine [extracellular] + serine [cytosol]
   Genes: Slc7a5
   Evidence: PMID 14770309, 14770310

895. HMR_5526
   leucine [cytosol] + tryptophan [extracellular] <-> leucine [extracellular] + tryptophan [cytosol]
   Genes: Slc7a5
   Evidence: PMID 14770309, 14770310